Pathway: Monobactam biosynthesis - Pestalotiopsis fici
KEGG pathway pfy00261
Organism: Pestalotiopsis fici (Eukaryotes > Fungi > Ascomycetes > Sordariomycetes)
Derived from the reference map by orthology, which does not show that the pathway is active here.
Class: Metabolism > Biosynthesis of other secondary metabolites

Reactions:
* L-Aspartate => 4-Phospho-L-aspartate. ATP + L-Aspartate <=> ADP + 4-Phospho-L-aspartate (R00480, EC 2.7.2.4). Catalysed by aspartate kinase: PFICI_07891.
* Sulfate => Adenylyl sulfate. ATP + Sulfate <=> Diphosphate + Adenylyl sulfate (R00529, EC 2.7.7.4). Catalysed by sulfate adenylyltransferase: PFICI_09712.
* Pyruvate + L-Aspartate 4-semialdehyde => (2S,4S)-4-Hydroxy-2,3,4,5-tetrahydrodipicolinate. L-Aspartate 4-semialdehyde + Pyruvate <=> (2S,4S)-4-Hydroxy-2,3,4,5-tetrahydrodipicolinate + H2O (R10147, EC 4.3.3.7). Catalysed by 4-hydroxy-tetrahydrodipicolinate synthase: PFICI_09826.

Other genes on the map:
* PFICI_10130: putative aspartate-semialdehyde dehydrogenase [K00133; EC 1.2.1.11]
